L-phenylalanine degradation in Pseudomonas alkylphenolica

Class: Amino-acid degradation. Proteins placed by automatic annotation (unreviewed entries).

Sub-pathway: acetoacetate and fumarate from L-phenylalanine
Step 1 of 6: phenylalanine 4-monooxygenase (EC 1.14.16.1). Genes: GPJ81_19365 (A0A077FIA2)
  (6R)-L-erythro-5,6,7,8-tetrahydrobiopterin + L-phenylalanine + O2 = (4aS,6R)-4a-hydroxy-L-erythro-5,6,7,8-tetrahydrobiopterin + L-tyrosine [RHEA:20273]
Step 4 of 6: homogentisate 1,2-dioxygenase (EC 1.13.11.5). Genes: hmgA (GPJ81_22120, A0A077FDP0)
  homogentisate + O2 = 4-maleylacetoacetate + H(+) [RHEA:15449]

Not placed at a step:
Other members. Genes: fahA (GPJ81_22115, A0A6I6H4Y4)
